# RNA processing > organelle machinery > pre-mRNA splicing > plastidial RNA splicing > group-II intron splicing

Organism: Brassica napus
Source: MapMan bin assignment (PLAZA 5.0)

RNA processing > organelle machinery > pre-mRNA splicing > plastidial RNA splicing > group-II intron splicing > maturase (MatK) (1):
- C06p21390

RNA processing > organelle machinery > pre-mRNA splicing > plastidial RNA splicing > group-II intron splicing > cPTH splicing factor (2):
A06p14500, C05p16720

RNA processing > organelle machinery > pre-mRNA splicing > plastidial RNA splicing > group-II intron splicing > splicing factor (WSL4) (2):
- A06p06610
- C05p08020

RNA processing > organelle machinery > pre-mRNA splicing > plastidial RNA splicing > group-II intron splicing > splicing factor (PBF2) (2):
A06p20770, C03p70950

RNA processing > organelle machinery > pre-mRNA splicing > plastidial RNA splicing > group-II intron splicing > ribonuclease (RNC1) (2):
C01p01620, A01p01450

RNA processing > organelle machinery > pre-mRNA splicing > plastidial RNA splicing > group-II intron splicing > RNA helicase (ISE2) (2):
- C06p43940
- A07p36480

RNA processing > organelle machinery > pre-mRNA splicing > plastidial RNA splicing > group-II intron splicing > basal splicing factor (WTF1) (2):
A09p00250, C09p00880

RNA processing > organelle machinery > pre-mRNA splicing > plastidial RNA splicing > group-II intron splicing > basal splicing factor (RH3) (6):
A02p39350, A06p36800, A09p05790, C02p59080, C07p41690, C09p06400

RNA processing > organelle machinery > pre-mRNA splicing > plastidial RNA splicing > group-II intron splicing > splicing factor (mTERF4) (2):
A09p02310 C09p02420

RNA processing > organelle machinery > pre-mRNA splicing > plastidial RNA splicing > group-II intron splicing > splicing factor (THA8) (2):
A06p20680, C03p71020

RNA processing > organelle machinery > pre-mRNA splicing > plastidial RNA splicing > group-II intron splicing > splicing factor (CRS1) (2):
A02p03420, C02p08180

RNA processing > organelle machinery > pre-mRNA splicing > plastidial RNA splicing > group-II intron splicing > CRS2-CAF splicing factor complexes (8):
- A07p00620
- A07p19670
- A09p41230
- A10p22910
- C05p22700
- C06p18100
- C07p01140
- C09p60860

Identifier: 16.11.4.1.1
Parent bin: RNA processing > organelle machinery > pre-mRNA splicing > plastidial RNA splicing
Child terms with annotated genes: RNA processing > organelle machinery > pre-mRNA splicing > plastidial RNA splicing > group-II intron splicing > maturase (MatK) (1); RNA processing > organelle machinery > pre-mRNA splicing > plastidial RNA splicing > group-II intron splicing > cPTH splicing factor (2); RNA processing > organelle machinery > pre-mRNA splicing > plastidial RNA splicing > group-II intron splicing > splicing factor (WSL4) (2); RNA processing > organelle machinery > pre-mRNA splicing > plastidial RNA splicing > group-II intron splicing > splicing factor (PBF2) (2); RNA processing > organelle machinery > pre-mRNA splicing > plastidial RNA splicing > group-II intron splicing > ribonuclease (RNC1) (2); RNA processing > organelle machinery > pre-mRNA splicing > plastidial RNA splicing > group-II intron splicing > RNA helicase (ISE2) (2); RNA processing > organelle machinery > pre-mRNA splicing > plastidial RNA splicing > group-II intron splicing > basal splicing factor (WTF1) (2); RNA processing > organelle machinery > pre-mRNA splicing > plastidial RNA splicing > group-II intron splicing > basal splicing factor (RH3) (6); RNA processing > organelle machinery > pre-mRNA splicing > plastidial RNA splicing > group-II intron splicing > splicing factor (mTERF4) (2); RNA processing > organelle machinery > pre-mRNA splicing > plastidial RNA splicing > group-II intron splicing > splicing factor (THA8) (2); RNA processing > organelle machinery > pre-mRNA splicing > plastidial RNA splicing > group-II intron splicing > splicing factor (CRS1) (2); RNA processing > organelle machinery > pre-mRNA splicing > plastidial RNA splicing > group-II intron splicing > CRS2-CAF splicing factor complexes (8)
